Chromatin organisation > nucleosome remodeling > SWR1 chromatin remodeling complex > component SWC6
Punica granatum, MapMan bin assignment (PLAZA 5.0)

Identifier: 12.4.4.3
Parent bin: Chromatin organisation > nucleosome remodeling > SWR1 chromatin remodeling complex

Genes assigned to this bin (1):
- PGR102G0278
